A KEGG organism pathway
Organism: Acidobacterium capsulatum (Prokaryotes > Bacteria > Acidobacteriota > Acidobacterium)
Derived from the reference map by orthology, which does not show that the pathway is active here.

[Reaction sequence 1]
1. UMP <=> UDP. ATP + UMP <=> ADP + UDP (R00158, EC 2.7.4.22). Catalysed by uridylate kinase: pyrH (ACP_2949).
2. UDP <=> UTP. ATP + UDP <=> ADP + UTP (R00156, EC 2.7.4.6). Catalysed by nucleoside-diphosphate kinase: ndk (ACP_2617).
3. UTP => CTP. ATP + UTP + Ammonia <=> ADP + Orthophosphate + CTP (R00571, EC 6.3.4.2). Catalysed by CTP synthase: pyrG (ACP_2453). Alternatively: ATP + UTP + L-Glutamine + H2O <=> ADP + Orthophosphate + CTP + L-Glutamate (R00573, EC 6.3.4.2). Catalysed by CTP synthase: pyrG.
4. CTP <=> CDP. ATP + CDP <=> ADP + CTP (R00570, EC 2.7.4.6). Catalysed by nucleoside-diphosphate kinase: ndk.

[Reaction sequence 2]
1. ADP => dADP. dADP + Thioredoxin disulfide + H2O <=> Thioredoxin + ADP (R02017, EC 1.17.4.1). Catalysed by ribonucleoside-diphosphate reductase alpha chain: ACP_1586, ACP_2111; ribonucleoside-diphosphate reductase beta chain: ACP_2110.
2. dADP => dATP. ATP + dADP <=> ADP + dATP (R01137, EC 2.7.4.6). Catalysed by nucleoside-diphosphate kinase: ndk.
3. New starting compound: GDP => dGDP. dGDP + Thioredoxin disulfide + H2O <=> GDP + Thioredoxin (R02019, EC 1.17.4.1). Catalysed by ribonucleoside-diphosphate reductase alpha chain: ACP_1586, ACP_2111; ribonucleoside-diphosphate reductase beta chain: ACP_2110.
4. dGDP => dGTP. ATP + dGDP <=> ADP + dGTP (R01857, EC 2.7.4.6). Catalysed by nucleoside-diphosphate kinase: ndk.
5. New starting compound: CDP => dCDP. dCDP + Thioredoxin disulfide + H2O <=> Thioredoxin + CDP (R02024, EC 1.17.4.1). Catalysed by ribonucleoside-diphosphate reductase alpha chain: ACP_1586, ACP_2111; ribonucleoside-diphosphate reductase beta chain: ACP_2110.
6. dCDP <=> dCTP. ATP + dCDP <=> ADP + dCTP (R02326, EC 2.7.4.6). Catalysed by nucleoside-diphosphate kinase: ndk.
7. New starting compound: UDP => dUDP. dUDP + Thioredoxin disulfide + H2O <=> Thioredoxin + UDP (R02018, EC 1.17.4.1). Catalysed by ribonucleoside-diphosphate reductase alpha chain: ACP_1586, ACP_2111; ribonucleoside-diphosphate reductase beta chain: ACP_2110.
8. dUDP <=> dUTP. ATP + dUDP <=> ADP + dUTP (R02331, EC 2.7.4.6). Catalysed by nucleoside-diphosphate kinase: ndk.

[Reaction sequence 3]
1. L-Glutamine => Carbamoyl phosphate. 2 ATP + L-Glutamine + HCO3- + H2O <=> 2 ADP + Orthophosphate + L-Glutamate + Carbamoyl phosphate (R00575, EC 6.3.5.5). Catalysed by carbamoyl-phosphate synthase large subunit: carB (ACP_0685); carbamoyl-phosphate synthase small subunit: carA (ACP_0686).
2. Carbamoyl phosphate => N-Carbamoyl-L-aspartate. Carbamoyl phosphate + L-Aspartate <=> Orthophosphate + N-Carbamoyl-L-aspartate (R01397, EC 2.1.3.2). Catalysed by aspartate carbamoyltransferase catalytic subunit: pyrB (ACP_2012).
3. N-Carbamoyl-L-aspartate <=> (S)-Dihydroorotate. (S)-Dihydroorotate + H2O <=> N-Carbamoyl-L-aspartate (R01993, EC 3.5.2.3). Catalysed by dihydroorotase: pyrC (ACP_2013).
4. (S)-Dihydroorotate <=> Orotate. (S)-Dihydroorotate + NAD+ <=> Orotate + H+ + NADH (R01869, EC 1.3.1.14). Catalysed by dihydroorotate dehydrogenase (NAD+) catalytic subunit: pyrD (ACP_2970).
5. Orotate + 5-Phospho-alpha-D-ribose 1-diphosphate <=> Orotidine 5'-phosphate. Orotidine 5'-phosphate + Diphosphate <=> Orotate + 5-Phospho-alpha-D-ribose 1-diphosphate (R01870, EC 2.4.2.10). Catalysed by orotate phosphoribosyltransferase: pyrE (ACP_2466).
6. Orotidine 5'-phosphate => UMP. Orotidine 5'-phosphate <=> UMP + CO2 (R00965, EC 4.1.1.23). Catalysed by orotidine-5'-phosphate decarboxylase: pyrF (ACP_0905).

[Reaction sequence 4 (genes listed for only part of it)]
1. UDP => dUDP. Reaction R02018 (ACP_1586, ACP_2111, ACP_2110), as in step 7 of reaction sequence 2.
2. dUDP <=> dUTP. Reaction R02331 (ndk), as in step 8 of reaction sequence 2.
3. dUTP => dUMP. dUTP + H2O <=> dUMP + Diphosphate (R02100, EC 3.6.1.23). Catalysed by dUTP diphosphatase: dut (ACP_3395).
4. dUMP => dTMP. Reaction R02101 or R06613. No gene is listed for this step.
5. dTMP => dTDP. ATP + dTMP <=> ADP + dTDP (R02094, EC 2.7.4.9). Catalysed by dTMP kinase: tmk (ACP_2989).
6. dTDP <=> dTTP. ATP + dTDP <=> ADP + dTTP (R02093, EC 2.7.4.6). Catalysed by nucleoside-diphosphate kinase: ndk.

[Further reactions]
  3-Oxopropanoate => 3-Hydroxypropanoate. 3-Hydroxypropanoate + NADP+ <=> 3-Oxopropanoate + NADPH + H+ (R09289, EC 1.1.1.-). Catalysed by 3-hydroxy acid dehydrogenase / malonic semialdehyde reductase: ACP_1478.
  Uracil => UMP. UMP + Diphosphate <=> Uracil + 5-Phospho-alpha-D-ribose 1-diphosphate (R00966, EC 2.4.2.9). Catalysed by pyrimidine operon attenuation protein / uracil phosphoribosyltransferase: ACP_2011.
  Uridine => UMP. ATP + Uridine <=> ADP + UMP (R00964, EC 2.7.1.48). Catalysed by uridine kinase: ACP_1723.
  Uridine => UMP. UTP + Uridine <=> UDP + UMP (R00967). Catalysed by uridine kinase: ACP_1723.
  Uridine => UMP. GTP + Uridine <=> GDP + UMP (R00968, EC 2.7.1.48). Catalysed by uridine kinase: ACP_1723.
  Uridine => UMP. ITP + Uridine <=> IDP + UMP (R00970). Catalysed by uridine kinase: ACP_1723.
  Uridine <=> Uracil. Uridine + Orthophosphate <=> Uracil + alpha-D-Ribose 1-phosphate (R01876, EC 2.4.2.2). Catalysed by pyrimidine-nucleoside phosphorylase: pdp (ACP_1719).
  Uridine => UMP. dGTP + Uridine <=> dGDP + UMP (R01880). Catalysed by uridine kinase: ACP_1723.
  Uridine => UMP. dTTP + Uridine <=> dTDP + UMP (R02097). Catalysed by uridine kinase: ACP_1723.
  Uridine => UMP. dCTP + Uridine <=> dCDP + UMP (R02327). Catalysed by uridine kinase: ACP_1723.
  Uridine => UMP. dUTP + Uridine <=> dUDP + UMP (R02332). Catalysed by uridine kinase: ACP_1723.
  dUMP => dUDP. ATP + dUMP <=> ADP + dUDP (R02098, EC 2.7.4.9). Catalysed by dTMP kinase: tmk.
  Deoxyuridine <=> Uracil. Deoxyuridine + Orthophosphate <=> Uracil + 2-Deoxy-D-ribose 1-phosphate (R02484, EC 2.4.2.2). Catalysed by pyrimidine-nucleoside phosphorylase: pdp.
  Thymidine <=> Thymine + 2-Deoxy-D-ribose 1-phosphate. Thymidine + Orthophosphate <=> Thymine + 2-Deoxy-D-ribose 1-phosphate (R01570, EC 2.4.2.2). Catalysed by pyrimidine-nucleoside phosphorylase: pdp.
  dTTP => dTMP. dTTP + H2O <=> dTMP + Diphosphate (R11323, EC 3.6.1.9, 3.6.1.-). Catalysed by nucleoside triphosphate diphosphatase: ACP_0171; nucleoside triphosphate pyrophosphatase: maf (ACP_1905).
  UTP => UMP. UTP + H2O <=> UMP + Diphosphate (R00662, EC 3.6.1.9, 3.6.1.-). Catalysed by nucleoside triphosphate diphosphatase: ACP_0171; nucleoside triphosphate pyrophosphatase: maf.
  UTP => 3',5'-Cyclic UMP. UTP <=> 3',5'-Cyclic UMP + Diphosphate (R12998, EC 4.6.1.26). Catalysed by uridylate cyclase: ACP_3208, ACP_3209.
  CTP => CMP. CTP + H2O <=> CMP + Diphosphate (R00515, EC 3.6.1.9, 3.6.1.-). Catalysed by nucleoside triphosphate diphosphatase: ACP_0171; nucleoside triphosphate pyrophosphatase: maf.
  Cytosine <=> Cytidine. Cytidine + Orthophosphate <=> Cytosine + alpha-D-Ribose 1-phosphate (R02296, EC 2.4.2.2). Catalysed by pyrimidine-nucleoside phosphorylase: pdp.
  Cytidine => CMP. ATP + Cytidine <=> ADP + CMP (R00513, EC 2.7.1.48). Catalysed by uridine kinase: ACP_1723.
  Cytidine => CMP. UTP + Cytidine <=> UDP + CMP (R00516). Catalysed by uridine kinase: ACP_1723.
  CMP <=> CDP. ATP + CMP <=> ADP + CDP (R00512, EC 2.7.4.25). Catalysed by CMP/dCMP kinase: cmk (ACP_1887).
  dCMP <=> dCDP. ATP + dCMP <=> ADP + dCDP (R01665, EC 2.7.4.25). Catalysed by CMP/dCMP kinase: cmk.
  2'-Deoxy-5-hydroxymethylcytidine-5'-diphosphate => 2'-Deoxy-5-hydroxymethylcytidine-5'-triphosphate. 2'-Deoxy-5-hydroxymethylcytidine-5'-diphosphate + ATP <=> 2'-Deoxy-5-hydroxymethylcytidine-5'-triphosphate + ADP (R00139, EC 2.7.4.6). Catalysed by nucleoside-diphosphate kinase: ndk.
  Deoxycytidine => Deoxyuridine. Deoxycytidine + H2O <=> Deoxyuridine + Ammonia (R02485, EC 3.5.4.5). Catalysed by cytidine deaminase: cdd (ACP_1718).
  dCTP => dUTP. dCTP + H2O <=> dUTP + Ammonia (R02325, EC 3.5.4.13). Catalysed by dCTP deaminase: dcd (ACP_3335).
  Cytidine => CMP. GTP + Cytidine <=> GDP + CMP (R00517, EC 2.7.1.48). Catalysed by uridine kinase: ACP_1723.
  Cytidine => CMP. dATP + Cytidine <=> dADP + CMP (R01548). Catalysed by uridine kinase: ACP_1723.
  Cytidine => Uridine. Cytidine + H2O <=> Uridine + Ammonia (R01878, EC 3.5.4.5). Catalysed by cytidine deaminase: cdd.
  Cytidine => CMP. dGTP + Cytidine <=> dGDP + CMP (R02091). Catalysed by uridine kinase: ACP_1723.
  Cytidine => CMP. dCTP + Cytidine <=> dCDP + CMP (R02371). Catalysed by uridine kinase: ACP_1723.
  Cytidine => CMP. dUTP + Cytidine <=> dUDP + CMP (R02372). Catalysed by uridine kinase: ACP_1723.
  2',3'-Cyclic UMP => 3'-UMP. 2',3'-Cyclic UMP + H2O <=> 3'-UMP (R03538, EC 3.1.4.16). Catalysed by 2',3'-cyclic-nucleotide 2'-phosphodiesterase: ACP_0277.
  2',3'-Cyclic CMP => 3'-CMP. 2',3'-Cyclic CMP + H2O <=> 3'-CMP (R03929, EC 3.1.4.16). Catalysed by 2',3'-cyclic-nucleotide 2'-phosphodiesterase: ACP_0277.

Name of this pathway: Pyrimidine metabolism - Acidobacterium capsulatum
KEGG pathway aca00240
Class: Metabolism > Nucleotide metabolism

[Modules complete in this genome]
  Pyrimidine ribonucleotide biosynthesis, UMP => UDP/UTP,CDP/CTP (M00052)
  Deoxyribonucleotide biosynthesis, ADP/GDP/CDP/UDP => dATP/dGTP/dCTP/dUTP (M00053)
